Non-phosphorylated Entner-Doudoroff pathway in Rhodobacter capsulatus SB 1003

Genome GCF_000021865.1 (Alphaproteobacteria); 5 of 11 orthologous groups present.

- Gdh, Glucose 1-dehydrogenase (COG1063; EC 1.1.1.47): RCAP_RS03450 (WP_013066430.1, 314 aa), RCAP_RS17940 (WP_013069319.1, 340 aa)
- Gld, Glucose 1-dehydrogenase (COG2303; EC 1.1.5.9): RCAP_RS04500 (WP_013066642.1, 551 aa), RCAP_RS15570 (WP_013068847.1, 533 aa)
- GntF, Gluconate kinase (COG1070; EC 2.7.1.12): RCAP_RS00075 (WP_013065762.1, 478 aa), RCAP_RS14275 (WP_013068587.1, 521 aa)
- Gad, Gluconate dehydratase (COG4948; EC 4.2.1.39): RCAP_RS03150 (WP_013066372.1, 375 aa), RCAP_RS15625 (WP_013068859.1, 320 aa)
- GckA, Glycerate 2-kinase (COG2379; EC 2.7.1.165): RCAP_RS12950 (WP_013068324.1, 420 aa)
Not found in this genome: Gnl (COG3386), GntK (COG3265), CutA (COG1529), CutB (COG1319), CutC (COG2080), GarK (COG1929)
